MapMan bin: Protein biosynthesis > ribosome biogenesis > small ribosomal subunit (SSU) > SSU proteome > component RPS26
Species: Triticum dicoccoides
Database: MapMan bin assignment (PLAZA 5.0)
Identifier: 17.1.3.1.27
Parent bin: Protein biosynthesis > ribosome biogenesis > small ribosomal subunit (SSU) > SSU proteome

Genes assigned to this bin (5):
- TRIDC3BG055990
- LOC119303763 (40S ribosomal protein S26-like)
- TRIDC3AG049700
- TRIDC3BG056010
- LOC119312459 (40S ribosomal protein S26-like)
